Organism: Helianthus annuus
Source: MapMan bin assignment (PLAZA 5.0)

Genes assigned to this bin (1):
- HanXRQChr01g0001311

MapMan bin: Protein biosynthesis > ribosome biogenesis > small ribosomal subunit (SSU) > SSU processome > pre-40S ribosomal subunit nuclear assembly > assembly factor (UTP14)
Identifier: 17.1.3.2.1.11
Parent bin: Protein biosynthesis > ribosome biogenesis > small ribosomal subunit (SSU) > SSU processome > pre-40S ribosomal subunit nuclear assembly
